# Pyrimidine metabolism - Mycolicibacterium parafortuitum
KEGG pathway mpat00240
Organism: Mycolicibacterium parafortuitum (Prokaryotes > Bacteria > Actinomycetota > Mycolicibacterium)
Genes are placed on KEGG's reference pathway by orthology. The organism may not use every step.
Only part of this genome's gene assignments is listed here.
Class: Metabolism > Nucleotide metabolism

[Pyrimidine deoxyribonucleotide biosynthesis, UDP => dTTP (module M00938, complete in this genome)]
Step 1: UDP => dUDP. dUDP + Thioredoxin disulfide + H2O <=> Thioredoxin + UDP (R02018, EC 1.17.4.1). Catalysed by ribonucleoside-diphosphate reductase alpha chain: nrdE2 (MPNTM1_05003); ribonucleoside-diphosphate reductase beta chain: nrdB (MPNTM1_03548), nrdF2 (MPNTM1_04987).
Step 2: dUDP <=> dUTP. ATP + dUDP <=> ADP + dUTP (R02331, EC 2.7.4.6). Catalysed by nucleoside-diphosphate kinase: ndk (MPNTM1_03205).
Step 3: dUTP => dUMP. dUTP + H2O <=> dUMP + Diphosphate (R02100, EC 3.6.1.23). Catalysed by dUTP diphosphatase: dut (MPNTM1_04592).
Step 4: dUMP => dTMP. dUMP + 5,10-Methylenetetrahydrofolate <=> Dihydrofolate + dTMP (R02101, EC 2.1.1.45). Catalysed by thymidylate synthase: thyA (MPNTM1_04690). Alternatively: 5,10-Methylenetetrahydrofolate + dUMP + NADPH + H+ <=> Tetrahydrofolate + dTMP + NADP+ (R06613, EC 2.1.1.148). Catalysed by thymidylate synthase (FAD): thyX (MPNTM1_04685).
Step 5: dTMP => dTDP. ATP + dTMP <=> ADP + dTDP (R02094, EC 2.7.4.9). Catalysed by dTMP kinase: tmk (MPNTM1_05465).
Step 6: dTDP <=> dTTP. ATP + dTDP <=> ADP + dTTP (R02093, EC 2.7.4.6). Catalysed by nucleoside-diphosphate kinase: ndk.

[Pyrimidine ribonucleotide biosynthesis, UMP => UDP/UTP,CDP/CTP (module M00052, complete in this genome)]
Step 1: UMP <=> UDP. ATP + UMP <=> ADP + UDP (R00158, EC 2.7.4.22). Catalysed by uridylate kinase: pyrH (MPNTM1_04805).
Step 2: UDP <=> UTP. ATP + UDP <=> ADP + UTP (R00156, EC 2.7.4.6). Catalysed by nucleoside-diphosphate kinase: ndk.
Step 3: UTP => CTP. ATP + UTP + Ammonia <=> ADP + Orthophosphate + CTP (R00571, EC 6.3.4.2). Catalysed by CTP synthase: pyrG (MPNTM1_03690). Alternatively: ATP + UTP + L-Glutamine + H2O <=> ADP + Orthophosphate + CTP + L-Glutamate (R00573, EC 6.3.4.2). Catalysed by CTP synthase: pyrG.
Step 4: CTP <=> CDP. ATP + CDP <=> ADP + CTP (R00570, EC 2.7.4.6). Catalysed by nucleoside-diphosphate kinase: ndk.

[Deoxyribonucleotide biosynthesis, ADP/GDP/CDP/UDP => dATP/dGTP/dCTP/dUTP (module M00053, complete in this genome)]
Step 1: ADP => dADP. dADP + Thioredoxin disulfide + H2O <=> Thioredoxin + ADP (R02017, EC 1.17.4.1). Catalysed by ribonucleoside-diphosphate reductase alpha chain: nrdE2; ribonucleoside-diphosphate reductase beta chain: nrdB, nrdF2.
Step 2: dADP => dATP. ATP + dADP <=> ADP + dATP (R01137, EC 2.7.4.6). Catalysed by nucleoside-diphosphate kinase: ndk.
Step 3: New starting compound: GDP => dGDP. dGDP + Thioredoxin disulfide + H2O <=> GDP + Thioredoxin (R02019, EC 1.17.4.1). Catalysed by ribonucleoside-diphosphate reductase alpha chain: nrdE2; ribonucleoside-diphosphate reductase beta chain: nrdB, nrdF2.
Step 4: dGDP => dGTP. ATP + dGDP <=> ADP + dGTP (R01857, EC 2.7.4.6). Catalysed by nucleoside-diphosphate kinase: ndk.
Step 5: New starting compound: CDP => dCDP. dCDP + Thioredoxin disulfide + H2O <=> Thioredoxin + CDP (R02024, EC 1.17.4.1). Catalysed by ribonucleoside-diphosphate reductase alpha chain: nrdE2; ribonucleoside-diphosphate reductase beta chain: nrdB, nrdF2.
Step 6: dCDP <=> dCTP. ATP + dCDP <=> ADP + dCTP (R02326, EC 2.7.4.6). Catalysed by nucleoside-diphosphate kinase: ndk.
Step 7: New starting compound: UDP => dUDP. Reaction R02018 (nrdE2, nrdB, nrdF2), as in step 1 of module M00938.
Step 8: dUDP <=> dUTP. Reaction R02331 (ndk), as in step 2 of module M00938.

[De novo pyrimidine biosynthesis, glutamine (+ PRPP) => UMP (module M00051, partly present)]
Step 1: L-Glutamine => Carbamoyl phosphate. 2 ATP + L-Glutamine + HCO3- + H2O <=> 2 ADP + Orthophosphate + L-Glutamate + Carbamoyl phosphate (R00575, EC 6.3.5.5). Catalysed by carbamoyl-phosphate synthase large subunit: carB (MPNTM1_04354); carbamoyl-phosphate synthase small subunit: carA_1 (MPNTM1_04355).
Step 2: Carbamoyl phosphate => N-Carbamoyl-L-aspartate. Carbamoyl phosphate + L-Aspartate <=> Orthophosphate + N-Carbamoyl-L-aspartate (R01397, EC 2.1.3.2). Catalysed by aspartate carbamoyltransferase catalytic subunit: pyrB (MPNTM1_04358).
Step 3: N-Carbamoyl-L-aspartate <=> (S)-Dihydroorotate. (S)-Dihydroorotate + H2O <=> N-Carbamoyl-L-aspartate (R01993, EC 3.5.2.3). Catalysed by dihydroorotase: pyrC (MPNTM1_04357).
Step 4: (S)-Dihydroorotate <=> Orotate. (S)-Dihydroorotate + Quinone <=> Orotate + Hydroquinone (R01868, EC 1.3.5.2). Catalysed by dihydroorotate dehydrogenase: pyrD (MPNTM1_03520).
Step 5: Orotate + 5-Phospho-alpha-D-ribose 1-diphosphate <=> Orotidine 5'-phosphate. Orotidine 5'-phosphate + Diphosphate <=> Orotate + 5-Phospho-alpha-D-ribose 1-diphosphate (R01870, EC 2.4.2.10). Catalysed by orotate phosphoribosyltransferase: pyrE (MPNTM1_01524).
Step 6: Orotidine 5'-phosphate => UMP. Orotidine 5'-phosphate <=> UMP + CO2 (R00965, EC 4.1.1.23). Catalysed by orotidine-5'-phosphate decarboxylase: pyrF (MPNTM1_04353).

[Further reactions]
* Uracil => UMP. UMP + Diphosphate <=> Uracil + 5-Phospho-alpha-D-ribose 1-diphosphate (R00966, EC 2.4.2.9). Catalysed by uracil phosphoribosyltransferase: upp_1 (MPNTM1_04013), upp_2 (MPNTM1_05566); pyrimidine operon attenuation protein / uracil phosphoribosyltransferase: pyrR (MPNTM1_04359).
* UMP => Uridine. UMP + H2O <=> Uridine + Orthophosphate (R00963, EC 3.1.3.5). Catalysed by 5'/3'-nucleotidase: surE (MPNTM1_01362).
* dUMP => dUDP. ATP + dUMP <=> ADP + dUDP (R02098, EC 2.7.4.9). Catalysed by dTMP kinase: tmk.
* dUMP => Deoxyuridine. dUMP + H2O <=> Deoxyuridine + Orthophosphate (R02102, EC 3.1.3.5). Catalysed by 5'/3'-nucleotidase: surE.
* Deoxyuridine <=> Uracil. Deoxyuridine + Orthophosphate <=> Uracil + 2-Deoxy-D-ribose 1-phosphate (R02484, EC 2.4.2.4). Catalysed by thymidine phosphorylase: deoA (MPNTM1_05579).
* dTMP => Thymidine. dTMP + H2O <=> Thymidine + Orthophosphate (R01569, EC 3.1.3.5). Catalysed by 5'/3'-nucleotidase: surE.
* Thymidine <=> Thymine + 2-Deoxy-D-ribose 1-phosphate. Thymidine + Orthophosphate <=> Thymine + 2-Deoxy-D-ribose 1-phosphate (R01570, EC 2.4.2.4). Catalysed by thymidine phosphorylase: deoA.
* dTTP => dTMP. dTTP + H2O <=> dTMP + Diphosphate (R11323, EC 3.6.1.9). Catalysed by nucleoside triphosphate diphosphatase: mazG (MPNTM1_02487).
* UTP => UMP. UTP + H2O <=> UMP + Diphosphate (R00662, EC 3.6.1.9). Catalysed by nucleoside triphosphate diphosphatase: mazG.
* CTP => CMP. CTP + H2O <=> CMP + Diphosphate (R00515, EC 3.6.1.9). Catalysed by nucleoside triphosphate diphosphatase: mazG.
* CMP => Cytidine. CMP + H2O <=> Cytidine + Orthophosphate (R00511, EC 3.1.3.5). Catalysed by 5'/3'-nucleotidase: surE.
* CMP <=> CDP. ATP + CMP <=> ADP + CDP (R00512, EC 2.7.4.25). Catalysed by CMP/dCMP kinase: cmk (MPNTM1_03698).
* dCMP => Deoxycytidine. dCMP + H2O <=> Deoxycytidine + Orthophosphate (R01664, EC 3.1.3.5). Catalysed by 5'/3'-nucleotidase: surE.
* dCMP <=> dCDP. ATP + dCMP <=> ADP + dCDP (R01665, EC 2.7.4.25). Catalysed by CMP/dCMP kinase: cmk.
* 2'-Deoxy-5-hydroxymethylcytidine-5'-diphosphate => 2'-Deoxy-5-hydroxymethylcytidine-5'-triphosphate. 2'-Deoxy-5-hydroxymethylcytidine-5'-diphosphate + ATP <=> 2'-Deoxy-5-hydroxymethylcytidine-5'-triphosphate + ADP (R00139, EC 2.7.4.6). Catalysed by nucleoside-diphosphate kinase: ndk.
* Deoxycytidine => Deoxyuridine. Deoxycytidine + H2O <=> Deoxyuridine + Ammonia (R02485, EC 3.5.4.5). Catalysed by cytidine deaminase: cdd (MPNTM1_05580).
* dCTP => dUTP. dCTP + H2O <=> dUTP + Ammonia (R02325, EC 3.5.4.13). Catalysed by dCTP deaminase: dcd (MPNTM1_00796).
* Cytidine => Uridine. Cytidine + H2O <=> Uridine + Ammonia (R01878, EC 3.5.4.5). Catalysed by cytidine deaminase: cdd.
* 3'-UMP => Uridine. 3'-UMP + H2O <=> Uridine + Orthophosphate (R01877, EC 3.1.3.6). Catalysed by 5'/3'-nucleotidase: surE.
* 3'-CMP => Cytidine. 3'-CMP + H2O <=> Cytidine + Orthophosphate (R02370, EC 3.1.3.6). Catalysed by 5'/3'-nucleotidase: surE.

[Modules complete in this genome]
* Pyrimidine ribonucleotide biosynthesis, UMP => UDP/UTP,CDP/CTP (M00052)
* Deoxyribonucleotide biosynthesis, ADP/GDP/CDP/UDP => dATP/dGTP/dCTP/dUTP (M00053)
* Pyrimidine deoxyribonucleotide biosynthesis, UDP => dTTP (M00938)
